D-serine degradation

Organism: Musa acuminata
Source: BananaCyc enzyme list, placed on PMN pathways by enzyme name (computationally predicted pathway/genome database)

Reaction steps:
1. D-serine => 2-aminoprop-2-enoate + H2O (RXN-15581)
   enzyme: D-serine ammonia-lyase (pyruvate-forming), encoded by MA05_G10480
2. 2-aminoprop-2-enoate => 2-iminopropanoate (RXN-15124; spontaneous)
3. 2-iminopropanoate + H2O => pyruvate + ammonium (EC 3.5.99.10; RXN-15127; spontaneous)
   enzyme: 2-iminopropanoate deaminase, encoded by MA06_G31150, MA09_G25470

Genes (3): MA05_G10480, MA06_G31150, MA09_G25470

Identifier: PWY0-1535
Pathway class: D-Amino Acid Degradation
Part of: D-serine metabolism
Linked pathways: D-serine -> serine racemization
Evidence in the reference record: experimental
